# Inositol phosphate metabolism - Gordonia pseudamarae
KEGG pathway gpd00562
Organism: Gordonia pseudamarae (Prokaryotes > Bacteria > Actinomycetota > Gordonia)
Derived from the reference map by orthology, which does not show that the pathway is active here.
Class: Metabolism > Carbohydrate metabolism

## Reactions
1D-myo-Inositol 3-phosphate => myo-Inositol. 1D-myo-Inositol 3-phosphate + H2O <=> myo-Inositol + Orthophosphate (R01187, EC 3.1.3.25). Catalysed by myo-inositol-1(or 4)-monophosphatase: GII33_09990, GII33_13095.
Inositol 1-phosphate => myo-Inositol. Inositol 1-phosphate + H2O <=> myo-Inositol + Orthophosphate (R01185, EC 3.1.3.25). Catalysed by myo-inositol-1(or 4)-monophosphatase: GII33_09990, GII33_13095.
myo-Inositol <=> 2,4,6/3,5-Pentahydroxycyclohexanone. myo-Inositol + NAD+ <=> 2,4,6/3,5-Pentahydroxycyclohexanone + NADH + H+ (R01183, EC 1.1.1.18). Catalysed by myo-inositol 2-dehydrogenase / D-chiro-inositol 1-dehydrogenase: GII33_02360.
3-Oxopropanoate => Acetyl-CoA. 3-Oxopropanoate + CoA + NAD+ <=> Acetyl-CoA + CO2 + NADH + H+ (R00705, EC 1.2.1.18, 1.2.1.27). Catalysed by malonate-semialdehyde dehydrogenase (acetylating) / methylmalonate-semialdehyde dehydrogenase: mmsA (GII33_18040).
3-Oxopropanoate => Acetyl-CoA. 3-Oxopropanoate + CoA + NADP+ <=> Acetyl-CoA + CO2 + NADPH + H+ (R00706, EC 1.2.1.18). Catalysed by malonate-semialdehyde dehydrogenase (acetylating) / methylmalonate-semialdehyde dehydrogenase: mmsA.
Glycerone phosphate => D-Glyceraldehyde 3-phosphate. D-Glyceraldehyde 3-phosphate <=> Glycerone phosphate (R01015, EC 5.3.1.1). Catalysed by triosephosphate isomerase (TIM): GII33_11750.
1D-myo-Inositol 3-phosphate => 1-Phosphatidyl-1D-myo-inositol 3-phosphate. 1D-myo-Inositol 3-phosphate + CDP-diacylglycerol <=> 1-Phosphatidyl-1D-myo-inositol 3-phosphate + CMP (R13328, EC 2.7.8.-). Catalysed by phosphatidylinositol phosphate synthase: GII33_10395.
myo-Inositol 4-phosphate => myo-Inositol. myo-Inositol 4-phosphate + H2O <=> myo-Inositol + Orthophosphate (R01186, EC 3.1.3.25). Catalysed by myo-inositol-1(or 4)-monophosphatase: GII33_09990, GII33_13095.
D-Glucose 6-phosphate <=> 1D-myo-Inositol 3-phosphate (R07324, EC 5.5.1.4). Catalysed by myo-inositol-1-phosphate synthase: GII33_00600.
1D-chiro-Inositol <=> 1-Keto-D-chiro-inositol. 1D-chiro-Inositol + NAD+ <=> 1-Keto-D-chiro-inositol + NADH + H+ (R09951, EC 1.1.1.369). Catalysed by myo-inositol 2-dehydrogenase / D-chiro-inositol 1-dehydrogenase: GII33_02360.
